A KEGG organism pathway
Organism: Acetobacter sp. JWB (Prokaryotes > Bacteria > Alphaproteobacteria > Acetobacter)
Projected from a reference pathway through KEGG orthologs, so not all of it need apply to this organism.

## Reactions
* UDP-glucose <=> UDP-glucuronate. UDP-glucose + H2O + 2 NAD+ <=> UDP-glucuronate + 2 NADH + 2 H+ (R00286, EC 1.1.1.22). Catalysed by UDPglucose 6-dehydrogenase: DS739_08985.
* D-Glucose 1-phosphate => UDP-glucose. UTP + D-Glucose 1-phosphate <=> Diphosphate + UDP-glucose (R00289, EC 2.7.7.9). Catalysed by UTP--glucose-1-phosphate uridylyltransferase: galU (DS739_05825).
* D-Ribulose 5-phosphate <=> D-Xylulose 5-phosphate (R01529, EC 5.1.3.1). Catalysed by ribulose-phosphate 3-epimerase: DS739_04610.

The pathway described above: Pentose and glucuronate interconversions - Acetobacter sp. JWB
KEGG pathway acet00040
Class: Metabolism > Carbohydrate metabolism
